Phospholipid biosynthesis in Caldithrix abyssi DSM 13497 LF13

Genome GCF_001886815.1 (Other_Bacteria); 6 of 8 orthologous groups present.

- PlsC, 1-acyl-sn-glycerol-3-phosphate acyltransferase (COG0204; EC 2.3.1.51): Cabys_RS03310 (WP_006928733.1, 237 aa), Cabys_RS17615 (WP_006928031.1, 202 aa)
- CdsA, CDP-diglyceride synthetase (COG0575; EC 2.7.7.41): Cabys_RS08750 (WP_006929974.1, 275 aa)
- Psd, Phosphatidylserine decarboxylase (COG0688; EC 4.1.1.65): Cabys_RS07285 (WP_006929621.1, 215 aa)
- PgsA, Phosphatidylglycerophosphate synthase (COG0558; EC 2.7.8.5): Cabys_RS13310 (WP_006926603.1, 210 aa), Cabys_RS18335 (WP_044281704.1, 208 aa), Cabys_RS18410 (WP_006927856.1, 220 aa)
- PgpA, Phosphatidylglycerophosphatase A (COG1267; EC 3.1.3.27): Cabys_RS18340 (WP_006927870.1, 151 aa)
- PgpB, Membrane-associated phospholipid phosphatase (COG0671; EC 3.1.3.27): Cabys_RS06285 (WP_006929385.1, 176 aa), Cabys_RS08635 (WP_006929952.1, 189 aa)
Not found in this genome: PlsB (COG2937), Cls (COG1502)
